A KEGG organism pathway
Organism: Burkholderia lata (Prokaryotes > Bacteria > Betaproteobacteria > Burkholderia)
Derived from the reference map by orthology, which does not show that the pathway is active here.

[Reaction sequence 1]
1) Phosphoenolpyruvate + D-Erythrose 4-phosphate => 2-Dehydro-3-deoxy-D-arabino-heptonate 7-phosphate. Phosphoenolpyruvate + D-Erythrose 4-phosphate + H2O <=> 2-Dehydro-3-deoxy-D-arabino-heptonate 7-phosphate + Orthophosphate (R01826, EC 2.5.1.54). Catalysed by 3-deoxy-7-phosphoheptulonate synthase: Bcep18194_B1575, Bcep18194_B0086, Bcep18194_A3826.
2) 2-Dehydro-3-deoxy-D-arabino-heptonate 7-phosphate => 3-Dehydroquinate. 2-Dehydro-3-deoxy-D-arabino-heptonate 7-phosphate <=> 3-Dehydroquinate + Orthophosphate (R03083, EC 4.2.3.4). Catalysed by 3-dehydroquinate synthase: Bcep18194_A3490.
3) 3-Dehydroquinate <=> 3-Dehydroshikimate. 3-Dehydroquinate <=> 3-Dehydroshikimate + H2O (R03084, EC 4.2.1.10). Catalysed by 3-dehydroquinate dehydratase II: Bcep18194_A3689, Bcep18194_B0344.
4) 3-Dehydroshikimate <=> Shikimate. Shikimate + NADP+ <=> 3-Dehydroshikimate + NADPH + H+ (R02413, EC 1.1.1.25). Catalysed by shikimate dehydrogenase: Bcep18194_A3695.
5) Shikimate => Shikimate 3-phosphate. ATP + Shikimate <=> ADP + Shikimate 3-phosphate (R02412, EC 2.7.1.71). Catalysed by shikimate kinase: Bcep18194_A3489.
6) Shikimate 3-phosphate <=> 5-O-(1-Carboxyvinyl)-3-phosphoshikimate. Phosphoenolpyruvate + Shikimate 3-phosphate <=> Orthophosphate + 5-O-(1-Carboxyvinyl)-3-phosphoshikimate (R03460, EC 2.5.1.19). Catalysed by 3-phosphoshikimate 1-carboxyvinyltransferase: Bcep18194_A4158.
7) 5-O-(1-Carboxyvinyl)-3-phosphoshikimate => Chorismate. 5-O-(1-Carboxyvinyl)-3-phosphoshikimate <=> Chorismate + Orthophosphate (R01714, EC 4.2.3.5). Catalysed by chorismate synthase: Bcep18194_A4605.

[Reaction sequence 2]
1) Chorismate => Anthranilate. Chorismate + Ammonia <=> Anthranilate + Pyruvate + H2O (R00985, EC 4.1.3.27). Catalysed by anthranilate synthase component I: Bcep18194_A3621; anthranilate synthase component II: Bcep18194_A3620. Alternatively: Chorismate + L-Glutamine <=> Anthranilate + Pyruvate + L-Glutamate (R00986, EC 4.1.3.27). Catalysed by anthranilate synthase component I: Bcep18194_A3621; anthranilate synthase component II: Bcep18194_A3620.
2) Anthranilate <=> N-(5-Phospho-D-ribosyl)anthranilate. N-(5-Phospho-D-ribosyl)anthranilate + Diphosphate <=> Anthranilate + 5-Phospho-alpha-D-ribose 1-diphosphate (R01073, EC 2.4.2.18). Catalysed by anthranilate phosphoribosyltransferase: Bcep18194_A3619.
3) N-(5-Phospho-D-ribosyl)anthranilate <=> 1-(2-Carboxyphenylamino)-1-deoxy-D-ribulose 5-phosphate (R03509, EC 5.3.1.24). Catalysed by phosphoribosylanthranilate isomerase: Bcep18194_B2126.
4) 1-(2-Carboxyphenylamino)-1-deoxy-D-ribulose 5-phosphate <=> Indoleglycerol phosphate. 1-(2-Carboxyphenylamino)-1-deoxy-D-ribulose 5-phosphate <=> Indoleglycerol phosphate + CO2 + H2O (R03508, EC 4.1.1.48). Catalysed by indole-3-glycerol phosphate synthase: Bcep18194_A3618.
5) Indoleglycerol phosphate <=> L-Tryptophan. L-Serine + Indoleglycerol phosphate <=> L-Tryptophan + D-Glyceraldehyde 3-phosphate + H2O (R02722, EC 4.2.1.20). Catalysed by tryptophan synthase alpha chain: Bcep18194_B2123; tryptophan synthase beta chain: Bcep18194_B2125.

[Reaction sequence 3]
1) Chorismate <=> Prephenate (R01715, EC 5.4.99.5). Catalysed by chorismate mutase: Bcep18194_A4115; chorismate mutase / prephenate dehydratase: Bcep18194_A4156.
2) Prephenate => Phenylpyruvate. Prephenate <=> Phenylpyruvate + H2O + CO2 (R01373, EC 4.2.1.51, 4.2.1.91). Catalysed by cyclohexadienyl dehydratase: Bcep18194_A3291; chorismate mutase / prephenate dehydratase: Bcep18194_A4156.
3) Phenylpyruvate <=> L-Phenylalanine. L-Phenylalanine + 2-Oxoglutarate <=> Phenylpyruvate + L-Glutamate (R00694, EC 2.6.1.57, 2.6.1.9). Catalysed by histidinol-phosphate aminotransferase: Bcep18194_C7445, Bcep18194_A6135, Bcep18194_A3524; aromatic-amino-acid transaminase: Bcep18194_B1670, Bcep18194_A5539.

[Reaction sequence 4]
1) Chorismate <=> Prephenate. Reaction R01715 (Bcep18194_A4115, Bcep18194_A4156), as in step 1 of reaction sequence 3.
2) Prephenate <=> 3-(4-Hydroxyphenyl)pyruvate. Prephenate + NAD+ <=> 3-(4-Hydroxyphenyl)pyruvate + CO2 + NADH + H+ (R01728, EC 1.3.1.12). Catalysed by prephenate dehydrogenase: Bcep18194_A4157.
3) 3-(4-Hydroxyphenyl)pyruvate <=> L-Tyrosine. L-Tyrosine + 2-Oxoglutarate <=> 3-(4-Hydroxyphenyl)pyruvate + L-Glutamate (R00734, EC 2.6.1.57, 2.6.1.9). Catalysed by histidinol-phosphate aminotransferase: Bcep18194_C7445, Bcep18194_A6135, Bcep18194_A3524; aromatic-amino-acid transaminase: Bcep18194_B1670, Bcep18194_A5539.

[Further reactions]
Prephenate => L-Arogenate. Oxaloacetate + L-Arogenate <=> L-Aspartate + Prephenate (R01731, EC 2.6.1.57). Catalysed by aromatic-amino-acid transaminase: Bcep18194_B1670, Bcep18194_A5539.
L-Arogenate => L-Phenylalanine. L-Arogenate <=> L-Phenylalanine + H2O + CO2 (R00691, EC 4.2.1.51, 4.2.1.91). Catalysed by cyclohexadienyl dehydratase: Bcep18194_A3291; chorismate mutase / prephenate dehydratase: Bcep18194_A4156.
3-Dehydroshikimate => 3,4-Dihydroxybenzoate. 3-Dehydroshikimate <=> 3,4-Dihydroxybenzoate + H2O (R01627, EC 4.2.1.118). Catalysed by 3-dehydroshikimate dehydratase: Bcep18194_B0343.
Shikimate <=> 3-Dehydroshikimate. Shikimate + NAD+ <=> 3-Dehydroshikimate + NADH + H+ (R06847, EC 1.1.1.24). Catalysed by quinate/shikimate dehydrogenase (NAD+): Bcep18194_B0345.
Chorismate => 3-Hydroxybenzoate. Chorismate <=> 3-Hydroxybenzoate + Pyruvate (R10597, EC 4.1.3.45). Catalysed by chorismate lyase / 3-hydroxybenzoate synthase: Bcep18194_A6087.
Indoleglycerol phosphate <=> Indole. Indoleglycerol phosphate <=> Indole + D-Glyceraldehyde 3-phosphate (R02340, EC 4.2.1.20). Catalysed by tryptophan synthase alpha chain: Bcep18194_B2123; tryptophan synthase beta chain: Bcep18194_B2125.
Indole => L-Tryptophan. L-Serine + Indole <=> L-Tryptophan + H2O (R00674, EC 4.2.1.20). Catalysed by tryptophan synthase alpha chain: Bcep18194_B2123; tryptophan synthase beta chain: Bcep18194_B2125.
L-Phenylalanine => L-Tyrosine. Tetrahydrobiopterin + L-Phenylalanine + Oxygen <=> Dihydrobiopterin + L-Tyrosine + H2O (R01795, EC 1.14.16.1). Catalysed by phenylalanine-4-hydroxylase: Bcep18194_A3259.
Quinate <=> 3-Dehydroquinate. Quinate + NAD+ <=> 3-Dehydroquinate + NADH + H+ (R01872, EC 1.1.1.24). Catalysed by quinate/shikimate dehydrogenase (NAD+): Bcep18194_B0345.

Name of this pathway: Phenylalanine, tyrosine and tryptophan biosynthesis - Burkholderia lata
KEGG pathway bur00400
Class: Metabolism > Amino acid metabolism

[Modules complete in this genome]
Shikimate pathway, phosphoenolpyruvate + erythrose-4P => chorismate (M00022)
Tryptophan biosynthesis, chorismate => tryptophan (M00023)
Phenylalanine biosynthesis, chorismate => phenylpyruvate => phenylalanine (M00024)
Tyrosine biosynthesis, chorismate => HPP => tyrosine (M00025)
